Organism: Nonomuraea deserti. Proteins placed by automatic annotation (unreviewed entries).

Sub-pathway: CoA from (R)-pantothenate
Step 1 of 5: pantothenate kinase (EC 2.7.1.33). Genes: coaA (E1292_33620, A0A4R4V1F2), coaX (E1292_25600, A0A4R4VFY2)
  (R)-pantothenate + ATP = (R)-4'-phosphopantothenate + ADP + H(+) [RHEA:16373]
Step 4 of 5: pantetheine-phosphate adenylyltransferase (EC 2.7.7.3). Genes: coaD (E1292_10455, A0A4V2YBY2)
  (R)-4'-phosphopantetheine + ATP + H(+) = 3'-dephospho-CoA + diphosphate [RHEA:19801]
Step 5 of 5: dephospho-CoA kinase (EC 2.7.1.24). Genes: coaE (E1292_08645, A0A4R4VV86)
  3'-dephospho-CoA + ATP = ADP + CoA + H(+) [RHEA:18245]

Pathway: coenzyme A biosynthesis (cofactor biosynthesis) in Nonomuraea deserti.
